# Streptomycin biosynthesis - Mesobacillus jeotgali
KEGG pathway mjo00521
Organism: Mesobacillus jeotgali (Prokaryotes > Bacteria > Bacilli > Mesobacillus)
The steps and any description are KEGG's general ones. This genome's genes are matched to them by orthology.
Class: Metabolism > Biosynthesis of other secondary metabolites

Streptomycin is an aminocyclitol-aminoglycoside antibiotic produced by Streptomyces griseus. Streptomycin consists of aminocyclitol (streptidine), 6-deoxyhexose (streptose), and N-methyl-L-glucosamine moieties, which are formed by independent biosynthetic pathways. All of the moieties are derived from D-glucose. The streptidine moiety is synthesized via myo-inositol, which is then oxidized at C-1 and transaminated to give scyllo-inosamine. After phosphorylation, the compound is transamidinated by arginine. The same procedure is repeated at the C-3 position. The streptose moiety is made from D-glucose via a dTDP-glucose pathway. The exact biosynthetic route for the N-methyl-L-glucosamine moiety is unknown, though the biosynthetic gene cluster have been proposed.

Reactions
- D-Glucose 1-phosphate <=> D-Glucose 6-phosphate (R08639, EC 5.4.2.2). Catalysed by phosphoglucomutase: FOF60_05615, FOF60_22805.
- 1D-myo-Inositol 3-phosphate => myo-Inositol. 1D-myo-Inositol 3-phosphate + H2O <=> myo-Inositol + Orthophosphate (R01187, EC 3.1.3.25). Catalysed by myo-inositol-1(or 4)-monophosphatase: FOF60_07965.
- D-Glucose => D-Glucose 6-phosphate. ATP + D-Glucose <=> ADP + D-Glucose 6-phosphate (R00299, EC 2.7.1.2). Catalysed by glucokinase: FOF60_17105.
